Organism: Populus trichocarpa
Source: PoplarCyc Gramene table (computationally predicted pathway/genome database)
The source copy stores no step order; order and directions below are inferred from shared metabolites.

Reaction steps:
1. D-glucopyranose 6-phosphate <=> α-D-glucopyranose 1-phosphate (EC 5.4.2.2)
   enzyme: phosphoglucomutase, encoded by GDPS-52764, GDPS-47864, GDPS-45737, GDPS-47320, GDPS-52009
2. α-D-glucopyranose 1-phosphate + UTP + H+ <=> UDP-α-D-glucose + diphosphate (EC 2.7.7.64, 2.7.7.9)
   enzyme: UTP-glucose-1-phosphate uridylyltransferase, encoded by GDPS-46754, GDPS-50576, GDPS-47893
3. H2O + diphosphate => H+ + 2 phosphate (EC 3.6.1.1; location: periplasm (sensu Gram-negative Bacteria), cytosol)
   enzyme: inorganic diphosphatase, encoded by GDPS-52215, GDPS-48357, GDPS-49482, GDPS-49760, GDPS-49964, GDPS-45736, GDPS-51705, GDPS-52546, GDPS-49371, GDPS-47468, GDPS-50917, GDPS-52669, GDPS-45557, GDPS-46404, GDPS-48583, GDPS-45691, GDPS-49759

Genes (25): GDPS-52764, GDPS-47864, GDPS-45737, GDPS-47320, GDPS-52009, GDPS-46754, GDPS-50576, GDPS-47893, GDPS-52215, GDPS-48357, GDPS-49482, GDPS-49760, GDPS-49964, GDPS-45736, GDPS-51705, GDPS-52546, GDPS-49371, GDPS-47468, GDPS-50917, GDPS-52669, GDPS-45557, GDPS-46404, GDPS-48583, GDPS-45691, GDPS-49759

Pathway name: UDP-glucose biosynthesis (from glucose 6-phosphate)

Identifier: PWYQT-4437
